KBase model GCF_000153165.2: Lysine degradation
Organism: Maribacter sp. HTCC2170
3 reactions and 5 genes.
The model file names no subsystems; reactions are grouped by the subsystem or pathway that their identifiers have in BiGG, VMH, KEGG or MetaCyc, so a group may be only a fragment of its pathway.

- 2-Oxo-6-aminocaproate => H2O + H+ + delta1-Piperideine-2-carboxylate in the cytosol. 6-Amino-2-oxohexanoate cyclation, no gene assigned. KEGG R04175.
- NADH + H+ + Crotonyl-CoA => NAD + Butyryl-CoA in the cytosol. Butanoyl-CoA:(acceptor) 2,3-oxidoreductase (EC 1.3.1.44, 1.3.8.1), encoded by FB2170_RS14875 and FB2170_RS01335 and FB2170_RS00130. KEGG R01171.
- H2O + NAD + Saccharopine <=> NADH + L-Glutamate + H+ + 2-Aminoadipate 6-semialdehyde in the cytosol. N6-(L-1,3-Dicarboxypropyl)-L-lysine:NAD+ oxidoreductase (EC 1.5.1.9), encoded by FB2170_RS03270 and FB2170_RS08855. KEGG R02313.

Genes: FB2170_RS14875, FB2170_RS01335, FB2170_RS00130, FB2170_RS03270, FB2170_RS08855